Organism: Selaginella moellendorffii
Source: MapMan bin assignment (PLAZA 5.0)

Genes assigned to this bin (2):
- SMO343G0072
- SMO367G0888

MapMan bin: Secondary metabolism > terpenoids > methylerythritol phosphate (MEP) pathway > 4-hydroxy-3-methylbut-2-enyl diphosphate reductase
Identifier: 9.1.2.8
Parent bin: Secondary metabolism > terpenoids > methylerythritol phosphate (MEP) pathway
